Tricarboxylic acid cycle in Sulfurospirillum barnesii SES-3

Class: Carbohydrate metabolism. Proteins placed by automatic annotation (unreviewed entries).

Sub-pathway: (S)-malate from fumarate
Step 1 of 1: fumarate hydratase (EC 4.2.1.2). Genes: fumC (Sulba_1174, I3XWZ6)
  (S)-malate = fumarate + H2O [RHEA:12460]

Sub-pathway: oxaloacetate from (S)-malate (quinone route)
Step 1 of 1: malate dehydrogenase (quinone) (EC 1.1.5.4). Genes: Sulba_0552 (I3XV87)
  (S)-malate + a quinone = a quinol + oxaloacetate [RHEA:46012]

Sub-pathway: isocitrate from oxaloacetate
Step 1 of 2: citrate synthase (unknown stereospecificity) (EC 2.3.3.16); citrate (Si)-synthase (EC 2.3.3.1). Genes: Sulba_2470 (I3Y0L3)
  oxaloacetate + acetyl-CoA + H2O = citrate + CoA + H(+) [RHEA:16845]
Step 2 of 2: aconitate hydratase (EC 4.2.1.3); 2-methylisocitrate dehydratase (EC 4.2.1.99). Genes: Sulba_1269 (I3XX88)
  citrate = D-threo-isocitrate [RHEA:10336]
  (2S,3R)-3-hydroxybutane-1,2,3-tricarboxylate = 2-methyl-cis-aconitate + H2O [RHEA:17941]

Sub-pathway: succinate from succinyl-CoA (ligase route)
Step 1 of 1: succinate--CoA ligase (ADP-forming) (EC 6.2.1.5); succinate--CoA ligase (GDP-forming) (EC 6.2.1.4). Genes: sucC (Sulba_1165, I3XWY7), sucD (Sulba_1166, I3XWY8)
  succinate + ATP + CoA = succinyl-CoA + ADP + phosphate [RHEA:17661]
  GTP + succinate + CoA = succinyl-CoA + GDP + phosphate [RHEA:22120]
